Protein homeostasis > ubiquitin-proteasome system > 26S proteasome > 19S regulatory particle > ATPase components
Carpinus fangiana, MapMan bin assignment (PLAZA 5.0)

Identifier: 19.2.5.2.1
Parent bin: Protein homeostasis > ubiquitin-proteasome system > 26S proteasome > 19S regulatory particle
Child terms with annotated genes: Protein homeostasis > ubiquitin-proteasome system > 26S proteasome > 19S regulatory particle > ATPase components > regulatory component RPT1 (2); Protein homeostasis > ubiquitin-proteasome system > 26S proteasome > 19S regulatory particle > ATPase components > regulatory component RPT2 (1); Protein homeostasis > ubiquitin-proteasome system > 26S proteasome > 19S regulatory particle > ATPase components > regulatory component RPT3 (2); Protein homeostasis > ubiquitin-proteasome system > 26S proteasome > 19S regulatory particle > ATPase components > regulatory component RPT4 (2); Protein homeostasis > ubiquitin-proteasome system > 26S proteasome > 19S regulatory particle > ATPase components > regulatory component RPT5 (1); Protein homeostasis > ubiquitin-proteasome system > 26S proteasome > 19S regulatory particle > ATPase components > regulatory component RPT6 (2)

Protein homeostasis > ubiquitin-proteasome system > 26S proteasome > 19S regulatory particle > ATPase components > regulatory component RPT1 (2):
- Cfa003451
- Cfa024160

Protein homeostasis > ubiquitin-proteasome system > 26S proteasome > 19S regulatory particle > ATPase components > regulatory component RPT2 (1):
Cfa002524

Protein homeostasis > ubiquitin-proteasome system > 26S proteasome > 19S regulatory particle > ATPase components > regulatory component RPT3 (2):
Cfa011847, Cfa022806

Protein homeostasis > ubiquitin-proteasome system > 26S proteasome > 19S regulatory particle > ATPase components > regulatory component RPT4 (2):
Cfa005057, Cfa027127

Protein homeostasis > ubiquitin-proteasome system > 26S proteasome > 19S regulatory particle > ATPase components > regulatory component RPT5 (1):
Cfa026290

Protein homeostasis > ubiquitin-proteasome system > 26S proteasome > 19S regulatory particle > ATPase components > regulatory component RPT6 (2):
- Cfa003324
- Cfa026582
